Organism: Chryseobacterium taiwanense. Proteins placed by automatic annotation (unreviewed entries).

Other members. Genes: RM51_05470 (A0A0B4EC12)

Pathway: dimethylallyl diphosphate biosynthesis (isoprenoid biosynthesis) in Chryseobacterium taiwanense.
